PHAs Metabolism in Stackebrandtia nassauensis DSM 44728
Subsystem of EMBL GEMs Stackebrandtia nassauensis DSM 44728, a genome-scale metabolic model of Stackebrandtia nassauensis DSM 44728. It holds 6 reactions and 1 gene.
The model file names no subsystems; reactions are grouped by the subsystem or pathway that their identifiers have in BiGG, VMH, KEGG or MetaCyc, so a group may be only a fragment of its pathway.

reaction | equation | compartment | EC | gene rule | PMID
3 Hydroxyacyl ACPCoA Transacylase | (R)-3-Hydroxydodecanoyl-[acyl-carrier protein] + Coenzyme A <=> Acyl carrier protein + (R)-3-Hydroxydodecanoyl-CoA | cytosol | - | - | -
3 Hydroxyacyl ACPCoA Transacylase | (R)-3-Hydroxytetradecanoyl-[acyl-carrier protein] + Coenzyme A <=> Acyl carrier protein + (R)-3-hydroxytetradecanoyl-coa | cytosol | - | - | -
3 Hydroxyacyl ACPCoA Transacylase | (R)-3-Hydroxyoctanoyl-[acyl-carrier protein] + Coenzyme A <=> Acyl carrier protein + (R)-Hydroxyoctanoyl-CoA | cytosol | - | - | -
3R  3 Hydroxyacyl CoANADP oxidoreductase | 3-Oxooctanoyl-CoA + H+ + Nicotinamide adenine dinucleotide phosphate - reduced <=> Nicotinamide adenine dinucleotide phosphate + (R)-Hydroxyoctanoyl-CoA | cytosol | 1.1.1.36 | WP_013018158.1 | -
3R  3 Hydroxyacyl CoANADP oxidoreductase | 3-Oxotetradecanoyl-CoA + H+ + Nicotinamide adenine dinucleotide phosphate - reduced <=> Nicotinamide adenine dinucleotide phosphate + (R)-3-hydroxytetradecanoyl-coa | cytosol | 1.1.1.36 | WP_013018158.1 | -
R  Hydroxyacyl CoANADP oxidoreductase | 3-Oxododecanoyl-CoA + H+ + Nicotinamide adenine dinucleotide phosphate - reduced <=> Nicotinamide adenine dinucleotide phosphate + (R)-3-Hydroxydodecanoyl-CoA | cytosol | - | WP_013018158.1 | -